Cytoskeleton organisation > plastid movement > actin filament reorganisation factor (JAC1)
Magnolia biondii, MapMan bin assignment (PLAZA 5.0)

Identifier: 20.5.6
Parent bin: Cytoskeleton organisation > plastid movement

Genes assigned to this bin (2):
- MBI16_g43107_MAGBIO
- MBI18_g11222_MAGBIO
